Organism: Sharpea azabuensis. Proteins placed by automatic annotation (unreviewed entries).

Sub-pathway: L-homoserine from L-aspartate
Step 1 of 3: aspartate kinase (EC 2.7.2.4). Genes: SAMN04487834_101431 (A0A1H6SDI4), SAMN04487834_10288 (A0A1H6U8N5), SAMN04487834_10882 (A0A1H6XC82)
  L-aspartate + ATP = 4-phospho-L-aspartate + ADP [RHEA:23776]
Step 3 of 3: homoserine dehydrogenase (EC 1.1.1.3). Genes: SAMN04487834_10883 (A0A1H6XCD0)
  L-homoserine + NADP(+) = L-aspartate 4-semialdehyde + NADPH + H(+) [RHEA:15761]

Sub-pathway: L-methionine from L-homocysteine (MetH route)
Step 1 of 1: methionine synthase (EC 2.1.1.13). Genes: SAMN04487834_102612 (A0A1H6TUI9)
  (6S)-5-methyl-5,6,7,8-tetrahydrofolate + L-homocysteine = (6S)-5,6,7,8-tetrahydrofolate + L-methionine [RHEA:11172]

Sub-pathway: O-acetyl-L-homoserine from L-homoserine
Step 1 of 1: homoserine O-acetyltransferase (EC 2.3.1.31). Genes: metAA (SAMN04487834_10717, A0A1H6X362)
  L-homoserine + acetyl-CoA = O-acetyl-L-homoserine + CoA [RHEA:13701]

Pathway: L-methionine biosynthesis via de novo pathway (amino-acid biosynthesis) in Sharpea azabuensis.
